Pathway: Bacterial invasion of epithelial cells - Balaenoptera acutorostrata scammoni (minke whale)
KEGG pathway bacu05100
Organism: Balaenoptera acutorostrata scammoni (minke whale) (Eukaryotes > Animals > Mammals > Artiodactyla)
Derived from the reference map by orthology, which does not show that the pathway is active here.
Class: Human Diseases > Infectious disease: bacterial

Many pathogenic bacteria can invade phagocytic and non-phagocytic cells and colonize them intracellularly, then become disseminated to other cells. Invasive bacteria induce their own uptake by non-phagocytic host cells (e.g. epithelial cells) using two mechanisms referred to as zipper model and trigger model. Listeria, Staphylococcus, Streptococcus, and Yersinia are examples of bacteria that enter using the zipper model. These bacteria express proteins on their surfaces that interact with cellular receptors, initiating signalling cascades that result in close apposition of the cellular membrane around the entering bacteria. Shigella and Salmonella are the examples of bacteria entering cells using the trigger model. These bacteria use type III secretion systems to inject protein effectors that interact with the actin cytoskeleton.

Interactions and regulation (reference wiring, genes placed by orthology)
* Key: -> activation, -| inhibition, => induced expression, =| repressed expression, --- binding, -+- dissociation, ..> indirect effect, -/- lost interaction, ... state change.
* CDH1 -> CTNNB1
* CTNNB1 is linked to CTNNA2 group (CTNNA2, CTNNA3, CTNNA1, LOC102997240) and ARHGAP10 (relation type not given)
* ARHGAP10 -> ACTG1/ACTB
* CBL ubiquitinates MET
* MET phosphorylates GAB1
* GAB1 -> PIK3R1 group (PIK3R1, PIK3R3, PIK3R2, PIK3CA, PIK3CB, PIK3CD); CRK/CRKL
* PIK3R1 group -> CDC42
* CDC42 -> WASL
* WASL -> ACTR2 group (ACTR2, ACTR3B, ACTR3, ARPC5L, ARPC5, ARPC4, ARPC3, ARPC1A, ARPC1B, ARPC2, LOC103014624, LOC103017925)
* ACTR2 group -> ACTG1/ACTB
* CRK/CRKL -> DOCK1
* DOCK1 -> RAC1
* RAC1 -> WASF1/WASF2
* WASF1/WASF2 -> ACTR2 group
* SRC -> CTTN/HCLS1; PTK2
* CTTN/HCLS1 -> DNM3/DNM1/DNM2
* PTK2 -> BCAR1
* BCAR1 phosphorylates PXN
* PXN -> ACTG1/ACTB
* FN1 -> ITGA5/ITGB1
* ITGA5/ITGB1 -> ILK
* ILK phosphorylates PXN
* ARHGEF26 -> RHOG/103019676 [RHOG]
* RHOG/103019676 [RHOG] -> ELMO1/ELMO2/ELMO3
* ELMO1/ELMO2/ELMO3 -> DOCK1
* RHOA -> ACTG1/ACTB
* VCL -> ACTG1/ACTB

Genes
* PIK3CA (103012691): phosphatidylinositol-4,5-bisphosphate 3-kinase catalytic subunit alpha [K00922; EC 2.7.1.153]
* PIK3CB (103012931): phosphatidylinositol-4,5-bisphosphate 3-kinase catalytic subunit beta [K00922; EC 2.7.1.153]
* PIK3CD (103014043): phosphatidylinositol-4,5-bisphosphate 3-kinase catalytic subunit delta [K00922; EC 2.7.1.153]
* DNM3 (102997247): dynamin 3 [K01528; EC 3.6.5.5]
* DNM1 (102999147): dynamin 1 [K01528; EC 3.6.5.5]
* CTNNB1 (103019097): catenin beta 1 [K02105]
* PIK3R1 (103007464): phosphoinositide-3-kinase regulatory subunit 1 [K02649]
* PIK3R3 (103008077): phosphoinositide-3-kinase regulatory subunit 3 [K02649]
* PIK3R2 (103009307): phosphoinositide-3-kinase regulatory subunit 2 [K02649]
* RAC1 (103007995): ras-related C3 botulinum toxin substrate 1 (rho family, small GTP binding protein Rac1) [K04392]
* CDC42 (103008817): cell division cycle 42 [K04393]
* CRK (103001411): CRK proto-oncogene, adaptor protein [K04438]
* CRKL (103020871): CRK like proto-oncogene, adaptor protein [K04438]
* RHOA (103019793): ras homolog family member A [K04513]
* CLTA (103006279): clathrin light chain A [K04644]
* CLTB (103005968): clathrin light chain B [K04645]
* CLTC (103017779): clathrin, heavy chain (Hc) [K04646]
* CBL (103016132): Cbl proto-oncogene [K04707; EC 2.3.2.27]
* MET (103002086): MET proto-oncogene, receptor tyrosine kinase [K05099; EC 2.7.10.1]
* CDH1 (102999370): cadherin 1 [K05689]
* LOC102997240 (102997240): catenin alpha [K05691]
* CTNNA2 (103008224): catenin alpha 2 [K05691]
* CTNNA3 (103012066): catenin (cadherin-associated protein), alpha 3 [K05691]
* CTNNA1 (103017413): catenin alpha 1 [K05691]
* ACTG1 (103005004): actin gamma 1 [K05692]
* ACTB (103015338): actin beta [K05692]
* VCL (103005110): vinculin [K05700]
* SRC (103001801): SRC proto-oncogene, non-receptor tyrosine kinase [K05704; EC 2.7.10.2]
* FN1 (103018975): fibronectin 1 [K05717]
* ITGB1 (103008019): integrin subunit beta 1 [K05719]
* PTK2 (103013388): protein tyrosine kinase 2 [K05725; EC 2.7.10.2]
* BCAR1 (102999909): breast cancer anti-estrogen resistance 1 [K05726]
* WASF2 (103016380): WAS protein family member 2 [K05748]
* WASF1 (103004278): WAS protein family member 1 [K05753]
* ARPC5L (102997867): actin related protein 2/3 complex subunit 5 like [K05754]
* ARPC5 (103008913): actin related protein 2/3 complex subunit 5 [K05754]
* ARPC4 (102999968): actin related protein 2/3 complex subunit 4 [K05755]
* ARPC3 (102998297): actin related protein 2/3 complex subunit 3 [K05756]
* ARPC1A (102999755): actin related protein 2/3 complex subunit 1A [K05757]
* ARPC1B (103000575): actin related protein 2/3 complex subunit 1B [K05757]
* LOC103014624 (103014624): actin related protein 2/3 complex, subunit 1A/1B [K05757]
* LOC103017925 (103017925): actin related protein 2/3 complex, subunit 1A/1B [K05757]
* ARPC2 (103014870): actin related protein 2/3 complex subunit 2 [K05758]
* PXN (103003171): paxillin [K05760]
* CTTN (103015814): cortactin [K06106]
* HCLS1 (103018861): hematopoietic cell-specific Lyn substrate 1 [K06106]
* ILK (103018082): integrin linked kinase [K06272; EC 2.7.11.1]
* CAV1 (103001646): caveolin 1 [K06278]
* SHC1 (103015382): SHC adaptor protein 1 [K06279]
* ITGA5 (103011640): integrin subunit alpha 5 [K06484]
* RHOG (103016866): ras homolog family member G [K07863]
* 103019676: rho-related GTP-binding protein RhoG-like [K07863]
* GAB1 (102999413): GRB2 associated binding protein 1 [K09593]
* ELMO1 (103015274): engulfment and cell motility 1 [K12366]
* CAV2 (103001094): caveolin 2 [K12958]
* CAV3 (103014158): caveolin 3 [K12959]
* DOCK1 (103011505): dedicator of cytokinesis 1 [K13708]
* MAD2L2 (103002057): MAD2 mitotic arrest deficient-like 2 (yeast) [K13728]
* ARHGAP10 (103008488): Rho GTPase activating protein 10 [K13736]
* SEPTIN1 (103007204): septin 1 [K13737]
* CD2AP (103000250): CD2 associated protein [K13738]
* ARHGEF26 (103005846): Rho guanine nucleotide exchange factor 26 [K13744]
* SEPTIN3 (103005030): septin 3 [K16938]
* SEPTIN9 (103008083): septin 9 [K16938]
* SEPTIN12 (103009623): septin 12 [K16938]
* SEPTIN6 (102998987): septin 6 [K16939]
* SEPTIN11 (103004250): septin 11 [K16939]
* SEPTIN8 (103011681): septin 8 [K16939]
* SEPTIN2 (103013564): septin 2 [K16942]
* ACTR2 (102999770): ARP2 actin related protein 2 homolog [K17260]
* SHC2 (103006868): SHC adaptor protein 2 [K17447]
* SHC3 (103017986): SHC adaptor protein 3 [K17448]
* SHC4 (102999132): SHC adaptor protein 4 [K17449]
* ACTR3B (103007988): ARP3 actin-related protein 3 homolog B (yeast) [K18584]
* ACTR3 (103019624): actin-related protein 3-like [K18584]
* ELMO2 (103013383): engulfment and cell motility protein 2 [K18985]
* ELMO3 (103003867): engulfment and cell motility protein 3 [K19241]
* DNM2 (103012443): dynamin 2 [K23484; EC 3.6.5.5]
* WASL (103010568): Wiskott-Aldrich syndrome like [K23612]
